Pathway: Ascorbate and aldarate metabolism - Thermoanaerobacterium xylanolyticum
KEGG pathway txy00053
Organism: Thermoanaerobacterium xylanolyticum (Prokaryotes > Bacteria > Clostridia > Thermoanaerobacterium)
Derived from the reference map by orthology, which does not show that the pathway is active here.
Class: Metabolism > Carbohydrate metabolism

[Ascorbate degradation, ascorbate => D-xylulose-5P (module M00550, partly present)]
1. Ascorbate => L-Ascorbate 6-phosphate. Protein N(pi)-phospho-L-histidine + Ascorbate <=> Protein histidine + L-Ascorbate 6-phosphate (R07671, EC 2.7.1.194). Catalysed by ascorbate PTS system EIIB component: Thexy_2138; ascorbate PTS system EIIC component: Thexy_2137.
2. L-Ascorbate 6-phosphate => 3-Dehydro-L-gulonate 6-phosphate. L-Ascorbate 6-phosphate + H2O <=> 3-Dehydro-L-gulonate 6-phosphate (R07677, EC 3.1.1.-). Catalysed by L-ascorbate 6-phosphate lactonase: Thexy_2136.
3. 3-Dehydro-L-gulonate 6-phosphate => L-Xylulose 5-phosphate. Reaction R07125. No gene is listed for this step.
4. L-Xylulose 5-phosphate => L-Ribulose 5-phosphate. L-Ribulose 5-phosphate <=> L-Xylulose 5-phosphate (R03244, EC 5.1.3.22). Catalysed by L-ribulose-5-phosphate 3-epimerase: Thexy_2134.
5. L-Ribulose 5-phosphate <=> D-Xylulose 5-phosphate (R05850, EC 5.1.3.4). Catalysed by L-ribulose-5-phosphate 4-epimerase: Thexy_0556, Thexy_2133.

[Further reactions]
UDP-glucose => UDP-glucuronate. UDP-glucose + H2O + 2 NAD+ <=> UDP-glucuronate + 2 NADH + 2 H+ (R00286, EC 1.1.1.22). Catalysed by UDPglucose 6-dehydrogenase: Thexy_1796.
